MapMan bin: Protein homeostasis > ubiquitin-proteasome system > ubiquitin-fold protein conjugation > ubiquitin conjugation (ubiquitylation) > ubiquitin-ligase E3 activities > RBR-type E3 ligase activities > E3 ubiquitin ligase (RBR-Ariadne)
Species: Ceratophyllum demersum
Database: MapMan bin assignment (PLAZA 5.0)
Identifier: 19.2.2.1.4.4.1
Parent bin: Protein homeostasis > ubiquitin-proteasome system > ubiquitin-fold protein conjugation > ubiquitin conjugation (ubiquitylation) > ubiquitin-ligase E3 activities > RBR-type E3 ligase activities

Genes assigned to this bin (7):
CDE02G3725, CDE09G0511, CDE04G3385, CDE02G2846, CDE04G1403, CDE04G1954, CDE07G0107
